Organism: Centipeda flueggei ATCC 43531. Proteins placed by automatic annotation (unreviewed entries).

Member: lipid IVA 3-deoxy-D-manno-octulosonic acid transferase (EC 2.4.99.12). Genes: waaA (HMPREF0908_1436, C4V4J2)
  lipid IVA (E. coli) + CMP-3-deoxy-beta-D-manno-octulosonate = alpha-Kdo-(2->6)-lipid IVA (E. coli) + CMP + H(+) [RHEA:28066]

Pathway: LPS core biosynthesis (bacterial outer membrane biogenesis) in Centipeda flueggei ATCC 43531.
